Mismatch repair - Prosthecochloris sp. GSB1
KEGG pathway pros03430
Organism: Prosthecochloris sp. GSB1 (Prokaryotes > Bacteria > Chlorobiota > Prosthecochloris)
Projected from a reference pathway through KEGG orthologs, so not all of it need apply to this organism.
Class: Genetic Information Processing > Replication and repair

Genes
- CHL67_03265: DNA mismatch repair protein MutS [K03555]
- CHL67_02790: endonuclease MutS2 [K07456]
- CHL67_01345: DNA mismatch repair protein MutL [K03572]
- CHL67_03080: ATP-dependent DNA helicase PcrA [K03657; EC 5.6.2.4]
- CHL67_04370: DNA helicase II [K03657; EC 5.6.2.4]
- CHL67_09920: exodeoxyribonuclease VII large subunit [K03601; EC 3.1.11.6]
- xseB (CHL67_10950): exodeoxyribonuclease VII small subunit [K03602; EC 3.1.11.6]
- recJ (CHL67_08135): single-stranded-DNA-specific exonuclease RecJ [K07462; EC 3.1.-.-]
- CHL67_00775: single-stranded DNA-binding protein [K03111]
- CHL67_10420: single-stranded DNA-binding protein [K03111]
- CHL67_06630: DNA polymerase III subunit alpha [K02337; EC 2.7.7.7]
- CHL67_00010: DNA polymerase III subunit beta [K02338; EC 2.7.7.7]
- CHL67_04070: DNA polymerase III subunit gamma/tau [K02343; EC 2.7.7.7]
- holA (CHL67_10425): DNA polymerase III subunit delta [K02340; EC 2.7.7.7]
- CHL67_08955: DNA polymerase III subunit delta' [K02341; EC 2.7.7.7]
- CHL67_06225: DNA polymerase III subunit epsilon [K02342; EC 2.7.7.7]
- CHL67_06910: DNA polymerase III subunit epsilon [K02342; EC 2.7.7.7]
- CHL67_09565: DNA ligase (NAD(+)) LigA [K01972; EC 6.5.1.2]
